Pathway: Biotin metabolism - Methylorubrum zatmanii
KEGG pathway mza00780
Organism: Methylorubrum zatmanii (Prokaryotes > Bacteria > Alphaproteobacteria > Methylorubrum)
The steps and any description are KEGG's general ones. This genome's genes are matched to them by orthology.
Class: Metabolism > Metabolism of cofactors and vitamins

Biotin (vitamin H or vitamin B7) is the essential cofactor of biotin-dependent carboxylases, such as pyruvate carboxylase and acetyl-CoA carboxylase. Mammals cannot synthesize biotin, while in bacteria, fungi, and plants it is synthesized from pimelate thioester through different pathways. In E. coli and many organisms, pimelate thioester is derived from malonyl-ACP. The pathway starts with the methylation to malonyl-ACP methyl ester, followed by the fatty acid chain elongation cycle to form pimeloyl-ACP methyl ester, which is then demethylated to form pimeloyl-ACP. Pimeloyl-ACP is converted to biotin through the final four steps in the biotin bicyclic ring assembly, which are conserved among biotin-producing organisms. In B. subtilis, biotin is derived from pimeloyl-ACP formed by oxidative cleavage of long-chain acyl-ACPs. Some bacteria synthesize biotin from pimeloyl-CoA derived from pimelate. Biotin is covalently attached to biotin-dependent carboxylase by biotin protein ligase, also known as holocarboxylase synthase in mammals, to form an active holocarboxylase. After degradation of the biotinylated carboxylase into biocytin, it is further degraded by biotinidase to release free biotin, which is recycled in holocarboxylase synthesis. Biotin is catabolized by beta-oxidation of the valeric acid side chain or oxidation of sulfur in the heterocyclic ring.

## Pimeloyl-ACP biosynthesis, BioC-BioH pathway, malonyl-ACP => pimeloyl-ACP (module M00572, partly present)
1. Malonyl-[acyl-carrier protein] => Malonyl-[acp] methyl ester. Reaction R09543. No gene is listed for this step.
2. Malonyl-[acp] methyl ester => 3-Ketoglutaryl-[acp] methyl ester. Malonyl-[acp] methyl ester + Malonyl-[acyl-carrier protein] <=> 3-Ketoglutaryl-[acp] methyl ester + CO2 + Acyl-carrier protein (R10115, EC 2.3.1.179, 2.3.1.41). Catalysed by 3-oxoacyl-[acyl-carrier-protein] synthase I: B2G69_09375; 3-oxoacyl-[acyl-carrier-protein] synthase II: B2G69_04700, B2G69_04705, B2G69_09530.
3. 3-Ketoglutaryl-[acp] methyl ester => 3-Hydroxyglutaryl-[acp] methyl ester. 3-Ketoglutaryl-[acp] methyl ester + NADPH + H+ <=> 3-Hydroxyglutaryl-[acp] methyl ester + NADP+ (R10116, EC 1.1.1.100). Catalysed by 3-oxoacyl-[acyl-carrier protein] reductase: B2G69_04695, B2G69_04935, B2G69_08720, B2G69_09520, B2G69_10925, B2G69_24655.
4. 3-Hydroxyglutaryl-[acp] methyl ester => Enoylglutaryl-[acp] methyl ester. 3-Hydroxyglutaryl-[acp] methyl ester <=> Enoylglutaryl-[acp] methyl ester + H2O (R10117, EC 4.2.1.59). Catalysed by 3-hydroxyacyl-[acyl-carrier-protein] dehydratase: B2G69_04710, B2G69_05355.
5. Enoylglutaryl-[acp] methyl ester => Glutaryl-[acp] methyl ester. Enoylglutaryl-[acp] methyl ester + NADPH + H+ <=> Glutaryl-[acp] methyl ester + NADP+ (R10118, EC 1.3.1.10). Catalysed by enoyl-[acyl-carrier protein] reductase I: B2G69_03395, B2G69_09380.
6. Glutaryl-[acp] methyl ester => 3-Ketopimeloyl-[acp] methyl ester. Glutaryl-[acp] methyl ester + Malonyl-[acyl-carrier protein] <=> 3-Ketopimeloyl-[acp] methyl ester + CO2 + Acyl-carrier protein (R10119, EC 2.3.1.179, 2.3.1.41). Catalysed by 3-oxoacyl-[acyl-carrier-protein] synthase I: B2G69_09375; 3-oxoacyl-[acyl-carrier-protein] synthase II: B2G69_04700, B2G69_04705, B2G69_09530.
7. 3-Ketopimeloyl-[acp] methyl ester => 3-Hydroxypimeloyl-[acp] methyl ester. 3-Ketopimeloyl-[acp] methyl ester + NADPH + H+ <=> 3-Hydroxypimeloyl-[acp] methyl ester + NADP+ (R10120, EC 1.1.1.100). Catalysed by 3-oxoacyl-[acyl-carrier protein] reductase: B2G69_04695, B2G69_04935, B2G69_08720, B2G69_09520, B2G69_10925, B2G69_24655.
8. 3-Hydroxypimeloyl-[acp] methyl ester => Enoylpimeloyl-[acp] methyl ester. 3-Hydroxypimeloyl-[acp] methyl ester <=> Enoylpimeloyl-[acp] methyl ester + H2O (R10121, EC 4.2.1.59). Catalysed by 3-hydroxyacyl-[acyl-carrier-protein] dehydratase: B2G69_04710, B2G69_05355.
9. Enoylpimeloyl-[acp] methyl ester => Pimeloyl-[acyl-carrier protein] methyl ester. Enoylpimeloyl-[acp] methyl ester + NADPH + H+ <=> Pimeloyl-[acyl-carrier protein] methyl ester + NADP+ (R10122, EC 1.3.1.10). Catalysed by enoyl-[acyl-carrier protein] reductase I: B2G69_03395, B2G69_09380.
10. Pimeloyl-[acyl-carrier protein] methyl ester => Pimeloyl-[acyl-carrier protein]. Reaction R09725. No gene is listed for this step.

## Biotin biosynthesis, pimeloyl-ACP/CoA => biotin (module M00123, partly present)
1. Pimeloyl-[acyl-carrier protein] => 8-Amino-7-oxononanoate. Reaction R10124. No gene is listed for this step.
2. New starting compound: Pimeloyl-CoA => 8-Amino-7-oxononanoate. Reaction R03210. No gene is listed for this step.
3. 8-Amino-7-oxononanoate => 7,8-Diaminononanoate. S-Adenosyl-L-methionine + 8-Amino-7-oxononanoate <=> S-Adenosyl-4-methylthio-2-oxobutanoate + 7,8-Diaminononanoate (R03231, EC 2.6.1.62). Catalysed by adenosylmethionine---8-amino-7-oxononanoate aminotransferase: B2G69_11240.
4. 7,8-Diaminononanoate => Dethiobiotin. ATP + 7,8-Diaminononanoate + CO2 <=> ADP + Orthophosphate + Dethiobiotin (R03182, EC 6.3.3.3). Catalysed by dethiobiotin synthetase: B2G69_19265.
5. Dethiobiotin => Biotin. Dethiobiotin + Sulfur donor + 2 S-Adenosyl-L-methionine + 2 e- + 2 H+ <=> Biotin + 2 L-Methionine + 2 5'-Deoxyadenosine (R01078, EC 2.8.1.6). Catalysed by biotin synthase: B2G69_01940.

## Further reactions
  8-Amino-7-(carboxyamino)nonanoate => Dethiobiotin. 8-Amino-7-(carboxyamino)nonanoate + ATP <=> Dethiobiotin + ADP + Orthophosphate (R12934, EC 6.3.3.3). Catalysed by dethiobiotin synthetase: B2G69_19265.
  Biotin => Biotinyl-5'-AMP. ATP + Biotin <=> Diphosphate + Biotinyl-5'-AMP (R01074, EC 6.3.4.15). Catalysed by BirA family transcriptional regulator, biotin operon repressor / biotin---[acetyl-CoA-carboxylase] ligase: B2G69_12300.
  Biotinyl-5'-AMP => Holo-[carboxylase]. Biotinyl-5'-AMP + Apo-[carboxylase] <=> AMP + Holo-[carboxylase] (R05145, EC 6.3.4.15). Catalysed by BirA family transcriptional regulator, biotin operon repressor / biotin---[acetyl-CoA-carboxylase] ligase: B2G69_12300.
